Pentose phosphate pathway in Anaerococcus obesiensis

Class: Carbohydrate degradation. Proteins placed by automatic annotation (unreviewed entries).

Sub-pathway: D-glyceraldehyde 3-phosphate and beta-D-fructose 6-phosphate from D-ribose 5-phosphate and D-xylulose 5-phosphate (non-oxidative stage)
Step 2 of 3: transaldolase (EC 2.2.1.2). Genes: fsa (I6H46_09490, A0A7T7UTW6)
  D-sedoheptulose 7-phosphate + D-glyceraldehyde 3-phosphate = D-erythrose 4-phosphate + beta-D-fructose 6-phosphate [RHEA:17053]
